Glutathione biosynthesis in Pararhodospirillum photometricum DSM 122

Class: Sulfur metabolism. Proteins placed by automatic annotation (unreviewed entries).

Sub-pathway: glutathione from L-cysteine and L-glutamate
Step 2 of 2: glutathione synthase (EC 6.3.2.3). Genes: gshB (RSPPHO_01407, H6SJ68)
  gamma-L-glutamyl-L-cysteine + glycine + ATP = glutathione + ADP + phosphate + H(+) [RHEA:13557]
